MapMan bin: Protein translocation > chloroplast > inner envelope TIC translocation system > AAA-ATPase motor complex > malate dehydrogenase component
Species: Digitaria exilis
Database: MapMan bin assignment (PLAZA 5.0)
Identifier: 23.1.3.4.3
Parent bin: Protein translocation > chloroplast > inner envelope TIC translocation system > AAA-ATPase motor complex

Genes assigned to this bin (1):
- Dexi9B01G0011410
